DUMP biosynthesis in Reticulomyxa filosa

Class: Pyrimidine metabolism. Proteins placed by automatic annotation (unreviewed entries).

Sub-pathway: dUMP from dCTP (dUTP route)
Step 2 of 2: dUTP diphosphatase (EC 3.6.1.23). Genes: RFI_38514 (X6LBS0), RFI_10180 (X6NMP6)
  dUTP + H2O = dUMP + diphosphate + H(+) [RHEA:10248]
